Organism: Homo sapiens
Evidence: text mining, prediction, high-throughput screens or automatic expansion of pathway diagrams; not curated as such by hand

Text-mined or predicted regulation:
1. Transcription factors without a cited paper, each regulates transcription of [this gene product]: CEBPA, CTCF, E2F4, ETS1, FOS, FOXA1, FOXP1, HNF4A, STAT1, TFAP2C [PAZAR, DoRothEA confidence D]

Target: GDE1
Identifier: Q9NZC3
Protein name: Glycerophosphodiester phosphodiesterase 1